Gut microbiome atlas model msp_0705: Butanoate metabolism
Organism: unclassified Lachnoclostridium (metagenomic species pangenome msp_0705)
5 reactions.
The model file names no subsystems; reactions are grouped by the subsystem or pathway that their identifiers have in BiGG, VMH, KEGG or MetaCyc, so a group may be only a fragment of its pathway.

1. butyraldehyde:NAD+ oxidoreductase (CoA-acetylating), EC 1.2.1.10, 1.2.1.57
   NAD + CoA + Butanal => NADH + H+ + Butyryl-CoA  (cytosol)

2. 4-Hydroxybutanoate:NAD+ oxidoreductase, EC 1.1.1.61
   NADH + H+ + 4-Oxobutanoate => NAD + 4-Hydroxybutanoate  (cytosol)

3. acetyl-CoA: 4-hydroxybutanoate CoA transferase, EC 2.8.3.-
   Acetyl-CoA + 4-Hydroxybutanoate <=> Acetate + 4-Hydroxybutyryl-CoA  (cytosol)

4. 4-hydroxybutyryl-CoA dehydratase, EC 4.2.1.120
   4-Hydroxybutyryl-CoA <=> H2O + 3-Butenoyl-CoA  (cytosol)

5. Vinylacetyl-CoA delta3-delta2-isomerase, EC 5.3.3.3
   3-Butenoyl-CoA <=> Crotonyl-CoA  (cytosol)